L-histidine degradation into L-glutamate in Streptomyces lincolnensis

Class: Amino-acid degradation. Proteins placed by automatic annotation (unreviewed entries).

Sub-pathway: N-formimidoyl-L-glutamate from L-histidine
Step 1 of 3: histidine ammonia-lyase (EC 4.3.1.3). Genes: hutH (SLINC_5314, A0A1B1MG02)
  L-histidine = trans-urocanate + NH4(+) [RHEA:21232]
Step 2 of 3: urocanate hydratase (EC 4.2.1.49). Genes: hutU (SLINC_3489, A0A1B1MB46)
  4-imidazolone-5-propanoate = trans-urocanate + H2O [RHEA:13101]
Step 3 of 3: imidazolonepropionase (EC 3.5.2.7). Genes: hutI (SLINC_3486, A0A1B1MAQ5)
  4-imidazolone-5-propanoate + H2O = N-formimidoyl-L-glutamate [RHEA:23660]
